Sulfur metabolism in Nocardiopsis ganjiahuensis DSM 45031
Subsystem of EMBL GEMs Nocardiopsis ganjiahuensis DSM 45031, a genome-scale metabolic model of Nocardiopsis ganjiahuensis DSM 45031. It holds 4 reactions and 3 genes.
The model file names no subsystems; reactions are grouped by the subsystem or pathway that their identifiers have in BiGG, VMH, KEGG or MetaCyc, so a group may be only a fragment of its pathway.

- Aminoacetaldehyde + H2O + Nicotinamide adenine dinucleotide -> Glycine + 2 H+ + Nicotinamide adenine dinucleotide - reduced in the cytosol. Aminoacetaldehyde oxidation, encoded by WP_017588164.1.
- H2O + Bimane conjugated mycothiol (mtb) -> 1D-myo-inositol 2-deoxy-D-glucopyranoside + Acetyl-cystine-bimane in the cytosol. MSHAMID, encoded by WP_017590713.1.
- Acetyl-CoA + Cys-1D-myo-inositol 2-deoxy-D-glucopyranoside -> Coenzyme A + Mycothiol (reduced) in the cytosol. Mycothiol synthase, encoded by WP_017585825.1.
- 3 H2O + 3 Nicotinamide adenine dinucleotide phosphate + Methanethiol <-> 4 H+ + Methanesulfonate + 3 Nicotinamide adenine dinucleotide phosphate - reduced in the cytosol. Metanesulfonate reductase  NADPH2 (EC 1.8.2.2), no gene assigned.